Pathway: Carbon fixation pathways in prokaryotes - Lysobacter enzymogenes M497-1
KEGG pathway lem00720
Organism: Lysobacter enzymogenes M497-1 (Prokaryotes > Bacteria > other Gammaproteobacteria > Lysobacter)
The steps and any description are KEGG's general ones. This genome's genes are matched to them by orthology.
Class: Metabolism > Energy metabolism

Carbon fixation is an important pathway for autotrophs living in various environments. Plants and cyanobacteria fix CO2 as organic compounds using solar energy mainly by the reductive pentose phosphate cycle (also called Calvin cycle, Calvin-Benson cycle, or Calvin-Benson-Bassham cycle). There are, at least, five additional carbon fixation pathways known to exist in autotrophic bacteria and archaea, which differ in reducing compounds, energy source, and oxygen sensitivity of enzymes. (i) The reductive citric acid cycle (Arnon-Buchanan cycle) is found in microaerophiles and anaerobes, such as green sulfur bacteria. In one complete turn of this cycle, four molecules of CO2 are fixed by the enzymes that are sensitive to oxygen, resulting in the production of one molecule of oxaloacetate, which is itself an intermediate of the cycle. (ii) The reductive acetyl-CoA pathway (Wood-Ljungdahl pathway) is found in strictly anaerobic bacteria and archaea (Proteobacteria, Planctomycetes, Spirochaetes, and Euryarchaeota), some of which are methane-forming. A bifunctional enzyme, carbon monoxide dehydrogenase/acetyl-CoA synthase, catalyzes the reactions from CO2 to CO and from CO2 to a methyl group, and then to generate acetyl-CoA. (iii) The 3-hydroxypropionate bicycle is found in some green non-sulphur bacteria of the family Chloroflexaceae. In one complete turn of this bicycle, three molecules of bicarbonate are converted into one molecule of pyruvate. In addition, this bicycle provides the secondary benefit of useful intermediates for biosynthesis: acetyl-CoA, glyoxylate, and succinyl-CoA. (iv) The hydroxypropionate-hydroxybutyrate cycle is found in aerobic Crenarchaeota, Acidianus, Metallosphaera, and Sulfolobales. Some of the intermediates and the carboxylation reactions are the same as in the 3-hydroxypropionate bicycle. One complete turn of this cycle generates two molecules of acetyl-CoA, one of which is reutilized in the the cycle and the other is removed for cell material biosynthesis. (v) The dicarboxylate-hydroxybutyrate cycle was named after its intermediates: succinate (a kind of dicarboxylate) and hydroxybutyrate. This cycle has been found only in Ignicoccus hospitals, a strictly anaerobic hyperthermophilic archaea. Recent genome study suggests that this cycle may exist in Desulfurococcales (to which Ignicoccus belongs) and Thermoproteales (a taxon close to the origin of archaea). The first half of the cycle, from acetyl-CoA to succinate-CoA, corresponds to the reductive citric acid cycle and the latter half of the cycle, from succinate-CoA to two molecules of acetyl-CoA, corresponds to the hydroxypropionate-hydroxybutyrate cycle.

Reductive citrate cycle (Arnon-Buchanan cycle) (module M00173, partly present):
(1) Acetyl-CoA => Pyruvate. Reaction R01196 or R10866. No gene is listed for this step.
(2) Pyruvate => Phosphoenolpyruvate. ATP + Pyruvate + H2O <=> AMP + Phosphoenolpyruvate + Orthophosphate (R00199, EC 2.7.9.2). Catalysed by pyruvate, water dikinase: LEN_2156.
(3) Phosphoenolpyruvate => Oxaloacetate. Orthophosphate + Oxaloacetate <=> H2O + Phosphoenolpyruvate + CO2 (R00345, EC 4.1.1.31). Catalysed by phosphoenolpyruvate carboxylase: ppc (LEN_4604).
(4) Oxaloacetate => (S)-Malate. (S)-Malate + NAD+ <=> Oxaloacetate + NADH + H+ (R00342, EC 1.1.1.37). Catalysed by malate dehydrogenase: mdh (LEN_1392).
(5) (S)-Malate <=> Fumarate. (S)-Malate <=> Fumarate + H2O (R01082, EC 4.2.1.2). Catalysed by fumarate hydratase, class I: fumB (LEN_1970); fumarate hydratase, class II: fumC (LEN_2310).
(6) Fumarate <=> Succinate. Quinone + Succinate <=> Hydroquinone + Fumarate (R02164, EC 1.3.5.1). Catalysed by succinate dehydrogenase flavoprotein subunit: sdhA (LEN_1992); succinate dehydrogenase iron-sulfur subunit: sdhB (LEN_1993); succinate dehydrogenase cytochrome b subunit: sdhC (LEN_1990); succinate dehydrogenase membrane anchor subunit: sdhD (LEN_1991).
(7) Succinate => Succinyl-CoA. ATP + Succinate + CoA <=> ADP + Orthophosphate + Succinyl-CoA (R00405, EC 6.2.1.5). Catalysed by succinyl-CoA synthetase alpha subunit: sucD (LEN_1093); succinyl-CoA synthetase beta subunit: sucC (LEN_1092).
(8) Succinyl-CoA => 2-Oxoglutarate. Reaction R01197. No gene is listed for this step.
(9) 2-Oxoglutarate => Isocitrate. Isocitrate + NADP+ <=> 2-Oxoglutarate + CO2 + NADPH + H+ (R00267, EC 1.1.1.42). Catalysed by isocitrate dehydrogenase: LEN_0145.
(10) Isocitrate => cis-Aconitate. Isocitrate <=> cis-Aconitate + H2O (R01900, EC 4.2.1.3). Catalysed by aconitate hydratase 2 / 2-methylisocitrate dehydratase: LEN_2746; aconitate hydratase A / 2-methylisocitrate dehydratase: acnA (LEN_2749).
(11) cis-Aconitate => Citrate. Citrate <=> cis-Aconitate + H2O (R01325, EC 4.2.1.3). Catalysed by aconitate hydratase 2 / 2-methylisocitrate dehydratase: LEN_2746; aconitate hydratase A / 2-methylisocitrate dehydratase: acnA.
(12) Citrate => (3S)-Citryl-CoA. Reaction R01322. No gene is listed for this step.
(13) (3S)-Citryl-CoA => Oxaloacetate + Acetyl-CoA. Reaction R00354. No gene is listed for this step.

Further reactions:
  Acetyl-CoA => Malonyl-CoA. ATP + Acetyl-CoA + HCO3- <=> ADP + Orthophosphate + Malonyl-CoA (R00742, EC 6.4.1.2). Catalysed by acetyl-CoA carboxylase, biotin carboxylase subunit: accC (LEN_4180); acetyl-CoA carboxylase carboxyl transferase subunit alpha: accA (LEN_1726); acetyl-CoA carboxylase carboxyl transferase subunit beta: accD (LEN_2889); acetyl-CoA carboxylase biotin carboxyl carrier protein: LEN_4179.
  Acetoacetyl-CoA => Acetyl-CoA. 2 Acetyl-CoA <=> CoA + Acetoacetyl-CoA (R00238, EC 2.3.1.9). Catalysed by acetyl-CoA C-acetyltransferase: LEN_0412, LEN_3032.
  10-Formyltetrahydrofolate => 5,10-Methenyltetrahydrofolate. 5,10-Methenyltetrahydrofolate + H2O <=> 10-Formyltetrahydrofolate + H+ (R01655, EC 3.5.4.9). Catalysed by methylenetetrahydrofolate dehydrogenase (NADP+) / methenyltetrahydrofolate cyclohydrolase: folD (LEN_2135).
  5,10-Methenyltetrahydrofolate => 5,10-Methylenetetrahydrofolate. 5,10-Methylenetetrahydrofolate + NADP+ <=> 5,10-Methenyltetrahydrofolate + NADPH (R01220, EC 1.5.1.5). Catalysed by methylenetetrahydrofolate dehydrogenase (NADP+) / methenyltetrahydrofolate cyclohydrolase: folD.
  5,10-Methylenetetrahydrofolate => 5-Methyltetrahydrofolate. 5-Methyltetrahydrofolate + NAD+ <=> 5,10-Methylenetetrahydrofolate + NADH + H+ (R07168, EC 1.5.1.54). Catalysed by methylenetetrahydrofolate reductase (NADH): metF (LEN_3883).
  Acetate => Acetyl-CoA. ATP + Acetate + CoA <=> AMP + Diphosphate + Acetyl-CoA (R00235, EC 6.2.1.1). Catalysed by acetyl-CoA synthetase: acsA (LEN_0371).
